Thiamine diphosphate biosynthesis in Thiospirillum jenense

Class: Cofactor biosynthesis. Proteins placed by automatic annotation (unreviewed entries).

Sub-pathway: 4-methyl-5-(2-phosphoethyl)-thiazole from 5-(2-hydroxyethyl)-4-methylthiazole
Step 1 of 1: hydroxyethylthiazole kinase (EC 2.7.1.50). Genes: thiM (HUK38_08525, A0A839HB68)
  5-(2-hydroxyethyl)-4-methylthiazole + ATP = 4-methyl-5-(2-phosphooxyethyl)-thiazole + ADP + H(+) [RHEA:24212]

Sub-pathway: thiamine phosphate from 4-amino-2-methyl-5-diphosphomethylpyrimidine and 4-methyl-5-(2-phosphoethyl)-thiazole
Step 1 of 1: thiamine phosphate synthase (EC 2.5.1.3). Genes: thiE (HUK38_14110, A0A839HEQ9)
  4-methyl-5-(2-phosphooxyethyl)-thiazole + 4-amino-2-methyl-5-(diphosphooxymethyl)pyrimidine + H(+) = thiamine phosphate + diphosphate [RHEA:22328]
  2-(2-carboxy-4-methylthiazol-5-yl)ethyl phosphate + 4-amino-2-methyl-5-(diphosphooxymethyl)pyrimidine + 2 H(+) = thiamine phosphate + CO2 + diphosphate [RHEA:47848]
  2-[(2R,5Z)-2-carboxy-4-methylthiazol-5(2H)-ylidene]ethyl phosphate + 4-amino-2-methyl-5-(diphosphooxymethyl)pyrimidine + 2 H(+) = thiamine phosphate + CO2 + diphosphate [RHEA:47844]

Sub-pathway: thiamine diphosphate from thiamine phosphate
Step 1 of 1: thiamine-phosphate kinase (EC 2.7.4.16). Genes: thiL (HUK38_02455, A0A839H979)
  thiamine phosphate + ATP = thiamine diphosphate + ADP [RHEA:15913]

Not placed at a step:
Member: phosphomethylpyrimidine synthase (EC 4.1.99.17). Genes: thiC (HUK38_09870, A0A839HHV6)
  5-amino-1-(5-phospho-beta-D-ribosyl)imidazole + S-adenosyl-L-methionine = 4-amino-2-methyl-5-(phosphooxymethyl)pyrimidine + CO + 5'-deoxyadenosine + formate + L-methionine + 3 H(+) [RHEA:24840]
Member: thiazole synthase (EC 2.8.1.10). Genes: thiG (HUK38_13310, A0A839HFI8)
  [ThiS sulfur-carrier protein]-C-terminal-Gly-aminoethanethioate + 2-iminoacetate + 1-deoxy-D-xylulose 5-phosphate = [ThiS sulfur-carrier protein]-C-terminal Gly-Gly + 2-[(2R,5Z)-2-carboxy-4-methylthiazol-5(2H)-ylidene]ethyl phosphate + 2 H2O + H(+) [RHEA:26297]
Other members. Genes: HUK38_09030 (A0A839HBJ6)
